Organism: Lutimaribacter saemankumensis. Proteins placed by automatic annotation (unreviewed entries).

Sub-pathway: 3-deoxy-D-manno-octulosonate from D-ribulose 5-phosphate
Step 2 of 3: 3-deoxy-8-phosphooctulonate synthase (EC 2.5.1.55). Genes: kdsA (SAMN05421850_10292, A0A1G8JCS4)
  D-arabinose 5-phosphate + phosphoenolpyruvate + H2O = 3-deoxy-alpha-D-manno-2-octulosonate-8-phosphate + phosphate [RHEA:14053]

Pathway: 3-deoxy-D-manno-octulosonate biosynthesis (carbohydrate biosynthesis) in Lutimaribacter saemankumensis.
